Sulfur relay system - Acinetobacter bereziniae
KEGG pathway aber04122
Organism: Acinetobacter bereziniae (Prokaryotes > Bacteria > other Gammaproteobacteria > Acinetobacter)
Genes are placed on KEGG's reference pathway by orthology. The organism may not use every step.
Class: Genetic Information Processing > Folding, sorting and degradation

Ubiquitin and ubiquitin-like proteins (Ubls) are signalling messengers that control many cellular functions, such as cell proliferation, apoptosis, and DNA repair. It is suggested that Ub-protein modification evolved from prokaryotic sulfurtransfer systems. Molybdenum cofactor (Moco) and thiamin are sulfur-containing cofactors whose biosynthesis includes a key sulfur transfer step that uses unique sulfur carrier proteins, MoaD and ThiS. Ubiquitin, MoaD, and ThiS are all structurally related proteins whose C-termini are activated through adenylation by homologous E1-like enzymes. s2T biosynthesis may share similar chemistry with Moco and thiamin synthesis. In Saccharomyces cerevisiae, Urm1 and Uba4 function as part of a ubl protein conjugation system, though they have sequence homology to bacterial sulfur-transfer enzymes and the ability to function in sulfur transfer.

## Interactions and regulation (reference wiring, genes placed by orthology)
* Key: -> activation, -| inhibition, => induced expression, =| repressed expression, --- binding, -+- dissociation, ..> indirect effect, -/- lost interaction, ... state change.
* BSR55_09890 [iscS] -> BSR55_20680 [TST]
* BSR55_09890 [iscS] -> BSR55_01930 [tusA]/BSR55_12670 [tusA]
* BSR55_01930 [tusA]/BSR55_12670 [tusA] -> BSR55_09985 [tusD]
* BSR55_09985 [tusD] -> BSR55_09970 [tusE]
* BSR55_09970 [tusE] -> BSR55_08320 [mnmA] (binding/association)
* BSR55_09890 [iscS] -> BSR55_08905 [moeB]

## Genes
* BSR55_09890: IscS subfamily cysteine desulfurase [K04487; EC 2.8.1.7]
* BSR55_20680: sulfurtransferase [K01011; EC 2.8.1.1, 2.8.1.2]
* BSR55_01930: sulfurtransferase TusA-like [K04085; EC 2.8.1.-]
* BSR55_12670: oxidoreductase [K04085; EC 2.8.1.-]
* BSR55_09985: sulfurtransferase TusD [K07235; EC 2.8.1.-]
* BSR55_09970: sulfite reductase [K11179; EC 2.8.1.-]
* BSR55_08320: tRNA 2-thiouridine(34) synthase MnmA [K00566; EC 2.8.1.13]
* BSR55_14255: molybdopterin converting factor [K03635; EC 2.8.1.12]
* BSR55_14265: cyclic pyranopterin phosphate synthase MoaA [K03639; EC 4.1.99.22]
* BSR55_08905: molybdopterin biosynthesis protein [K21029; EC 2.7.7.80]
* BSR55_14250: bifunctional molybdenum cofactor biosynthesis protein MoaC/MoaB [K03637; EC 4.6.1.17]
* BSR55_12685: thiamine biosynthesis protein ThiS [K03154]
